Huntington disease - Rhinolophus hipposideros (lesser horseshoe bat)
KEGG pathway rhii05016
Organism: Rhinolophus hipposideros (lesser horseshoe bat) (Eukaryotes > Animals > Mammals > Chiroptera)
Genes are placed on KEGG's reference pathway by orthology. The organism may not use every step.
Only part of this genome's gene assignments is listed here.
Class: Human Diseases > Neurodegenerative disease

[Interactions and regulation (reference wiring, genes placed by orthology)]
HTT has lost its interaction with REST.
HTT has lost its interaction with the complex of CLTB/CLTC/CLTCL1 + AP2A1 group (AP2A1, AP2A2, AP2B1, AP2M1, AP2S1).
HTT activates MAPK9/MAPK10/MAPK8.
MAPK9/MAPK10/MAPK8 inhibits KIF5C group (KIF5C, KIF5B, KIF5A, KLC3, KLC4, KLC1, KLC2) by phosphorylation.
CASP8 activates CASP3/LOC308497428.
The complex of CREB1 group (CREB1, CREB3L4, CREB3L2, CREB3L1, CREB3, CREB3L3, CREB5) + HTT + TAF4/TAF4B has lost its interaction with PPARGC1A.
PPARGC1A has lost its interaction with TFAM, NRF1 and GPX3 group (GPX3, GPX2, GPX8, GPX7, GPX1).
HTT inhibits STX1A.
STX1A inhibits CACNA1B.
The complex of HTT + TP53 induces expression of BAX and BBC3.
L-Glutamate activates GRM5 and GRIA2/GRIA3/GRIA4.
GRM5 activates LOC308504853.
LOC308504853 activates PLCB4 group (PLCB4, PLCB1, PLCB2, PLCB3).
PLCB4 group activates D-myo-Inositol 1,4,5-trisphosphate.
D-myo-Inositol 1,4,5-trisphosphate activates ITPR1.
HTT activates ITPR1.
HTT inhibits SDHC and UQCRC2 group (UQCRC2, UQCRH, UQCRQ, UQCR10).
HTT indirectly inhibits KCNJ10.
The complex of ERN1 + TRAF2 activates MAP3K5.
MAP3K5 activates MAP2K7.
MAP2K7 activates MAPK9/MAPK10/MAPK8 by phosphorylation.
HTT inhibits the complex of PSMA2 group (PSMA2, PSMA4, PSMA7, PSMA8, PSMA5, PSMA1, PSMA3, PSMB6, PSMB3, PSMB2, PSMB5, PSMB1, LOC308489769, LOC308502738, LOC308509259, LOC308494531, LOC308505123) + PSMC6 group (PSMC6, PSMC3, PSMD3, PSMD12, PSMD11, PSMD6, PSMD14, PSMD8, SEM1, LOC308498054).
CYCS/LOC308491700/LOC308507958 activates CASP9.
CASP9 activates CASP3/LOC308497428.
APAF1 activates CASP9.
MTOR inhibits the complex of ULK1/ULK2 + ATG13 + RB1CC1 by phosphorylation.
HTT inhibits BECN2.
ATG2B/ATG2A binds WIPI1/WIPI2.
RB1CC1 activates the complex of BECN2 + PIK3R4 + NRBF2 + PIK3C3 + ATG14 by phosphorylation.
The complex of BECN2 + PIK3R4 + NRBF2 + PIK3C3 + ATG14 activates 1-Phosphatidyl-1D-myo-inositol 3-phosphate.
1-Phosphatidyl-1D-myo-inositol 3-phosphate activates WIPI1/WIPI2.

[Genes]
SDHC (308487530): succinate dehydrogenase (ubiquinone) cytochrome b560 subunit [K00236]
UQCRC2 (308493821): ubiquinol-cytochrome c reductase core subunit 2 [K00415]
UQCRH (308501427): ubiquinol-cytochrome c reductase subunit 6 [K00416]
UQCRQ (308491396): ubiquinol-cytochrome c reductase subunit 8 [K00418]
UQCR10 (308492454): ubiquinol-cytochrome c reductase subunit 9 [K00419]
GPX3 (308491626): glutathione peroxidase [K00432; EC 1.11.1.9]
GPX2 (308498437): glutathione peroxidase [K00432; EC 1.11.1.9]
GPX8 (308499913): glutathione peroxidase [K00432; EC 1.11.1.9]
GPX7 (308500775): glutathione peroxidase [K00432; EC 1.11.1.9]
GPX1 (308507512): glutathione peroxidase [K00432; EC 1.11.1.9]
PIK3C3 (308509801): phosphatidylinositol 3-kinase [K00914; EC 2.7.1.137]
APAF1 (308501629): apoptotic protease-activating factor [K02084]
ATP5PB (308487113): F-type H+-transporting ATPase subunit b [K02127]
ATP5F1A (308510039): F-type H+-transporting ATPase subunit alpha [K02132]
ATP5F1B (308502276): F-type H+-transporting ATPase subunit beta [K02133; EC 7.1.2.2]
ATP5F1E (308491257): F-type H+-transporting ATPase subunit epsilon [K02135]
LOC308494196 (308494196): F-type H+-transporting ATPase subunit gamma [K02136]
ATP5F1C (308499775): F-type H+-transporting ATPase subunit gamma [K02136]
LOC308506046 (308506046): F-type H+-transporting ATPase subunit gamma [K02136]
LOC308487347 (308487347): F-type H+-transporting ATPase subunit d [K02138]
ATP5PD (308488038): F-type H+-transporting ATPase subunit d [K02138]
LOC308494871 (308494871): F-type H+-transporting ATPase subunit d [K02138]
BAX (308489750): apoptosis regulator BAX [K02159]
CASP3 (308496667): caspase 3 [K02187; EC 3.4.22.56]
LOC308497428 (308497428): caspase 3 [K02187; EC 3.4.22.56]
COX4I1 (308489774): cytochrome c oxidase subunit 4 [K02263]
COX4I2 (308490921): cytochrome c oxidase subunit 4 [K02263]
COX5A (308498461): cytochrome c oxidase subunit 5a [K02264]
COX6A1 (308492442): cytochrome c oxidase subunit 6a [K02266]
COX6A2 (308493805): cytochrome c oxidase subunit 6a [K02266]
COX6B2 (308489618): cytochrome c oxidase subunit 6b [K02267]
COX6B1 (308489782): cytochrome c oxidase subunit 6b [K02267]
LOC308495300 (308495300): cytochrome c oxidase subunit 6b [K02267]
LOC308498971 (308498971): cytochrome c oxidase subunit 6b [K02267]
LOC308492909 (308492909): cytochrome c oxidase subunit 6c [K02268]
LOC308496936 (308496936): cytochrome c oxidase subunit 6c [K02268]
LOC308501385 (308501385): cytochrome c oxidase subunit 6c [K02268]
COX6C (308506839): cytochrome c oxidase subunit 6c [K02268]
LOC308507427 (308507427): cytochrome c oxidase subunit 6c [K02268]
LOC308507486 (308507486): cytochrome c oxidase subunit 6c [K02268]
LOC308509489 (308509489): cytochrome c oxidase subunit 6c [K02268]
COX7A2 (308490507): cytochrome c oxidase subunit 7a [K02270]
COX7A1 (308490617): cytochrome c oxidase subunit 7a [K02270]
LOC308501816 (308501816): cytochrome c oxidase subunit 7a [K02270]
LOC308503697 (308503697): cytochrome c oxidase subunit 7a [K02270]
COX7A2L (308505964): cytochrome c oxidase subunit 7a [K02270]
LOC308494910 (308494910): cytochrome c oxidase subunit 7b [K02271]
COX7B (308495361): cytochrome c oxidase subunit 7b [K02271]
COX7B2 (308499570): cytochrome c oxidase subunit 7b [K02271]
LOC308508311 (308508311): cytochrome c oxidase subunit 7b [K02271]
LOC308509971 (308509971): cytochrome c oxidase subunit 7b [K02271]
LOC308494726 (308494726): cytochrome c oxidase subunit 7c [K02272]
LOC308496792 (308496792): cytochrome c oxidase subunit 7c [K02272]
LOC308497633 (308497633): cytochrome c oxidase subunit 7c [K02272]
COX7C (308499825): cytochrome c oxidase subunit 7c [K02272]
LOC308499850 (308499850): cytochrome c oxidase subunit 8 [K02273]
COX8A (308504281): cytochrome c oxidase subunit 8 [K02273]
PSMA1 (308503028): 20S proteasome subunit alpha 6 [K02725; EC 3.4.25.1]
LOC308489769 (308489769): 20S proteasome subunit alpha 2 [K02726; EC 3.4.25.1]
PSMA2 (308510592): 20S proteasome subunit alpha 2 [K02726; EC 3.4.25.1]
PSMA3 (308497751): 20S proteasome subunit alpha 7 [K02727; EC 3.4.25.1]
LOC308502738 (308502738): 20S proteasome subunit alpha 7 [K02727; EC 3.4.25.1]
LOC308509259 (308509259): 20S proteasome subunit alpha 7 [K02727; EC 3.4.25.1]
PSMA4 (308494129): 20S proteasome subunit alpha 3 [K02728; EC 3.4.25.1]
PSMA5 (308487297): 20S proteasome subunit alpha 5 [K02729; EC 3.4.25.1]
PSMA7 (308490943): 20S proteasome subunit alpha 4 [K02731; EC 3.4.25.1]
PSMA8 (308509799): 20S proteasome subunit alpha 4 [K02731; EC 3.4.25.1]
PSMB1 (308491862): 20S proteasome subunit beta 6 [K02732; EC 3.4.25.1]
PSMB2 (308501428): 20S proteasome subunit beta 4 [K02734; EC 3.4.25.1]
LOC308505123 (308505123): 20S proteasome subunit beta 4 [K02734; EC 3.4.25.1]
PSMB3 (308488209): 20S proteasome subunit beta 3 [K02735; EC 3.4.25.1]
PSMB5 (308497540): 20S proteasome subunit beta 5 [K02737; EC 3.4.25.1]
PSMB6 (308488697): 20S proteasome subunit beta 1 [K02738; EC 3.4.25.1]
LOC308494531 (308494531): 20S proteasome subunit beta 1 [K02738; EC 3.4.25.1]
LOC308495893 (308495893): DNA-directed RNA polymerases I, II, and III subunit RPABC4 [K03009]
POLR2K (308506837): DNA-directed RNA polymerases I, II, and III subunit RPABC4 [K03009]
POLR2F (308501786): DNA-directed RNA polymerases I, II, and III subunit RPABC2 [K03014]
PSMD14 (308498993): 26S proteasome regulatory subunit N11 [K03030]
PSMD8 (308490245): 26S proteasome regulatory subunit N12 [K03031]
PSMD3 (308488778): 26S proteasome regulatory subunit N3 [K03033]
PSMD12 (308489052): 26S proteasome regulatory subunit N5 [K03035]
PSMD11 (308488422): 26S proteasome regulatory subunit N6 [K03036]
PSMD6 (308507665): 26S proteasome regulatory subunit N7 [K03037]
LOC308498054 (308498054): 26S proteasome regulatory subunit T4 [K03064]
PSMC6 (308498307): 26S proteasome regulatory subunit T4 [K03064]
PSMC3 (308504051): 26S proteasome regulatory subunit T5 [K03065]
TBP (308491859): transcription initiation factor TFIID TATA-box-binding protein [K03120]
LOC308492233 (308492233): transcription initiation factor TFIID TATA-box-binding protein [K03120]
TBPL2 (308497094): transcription initiation factor TFIID TATA-box-binding protein [K03120]
TAF4 (308490690): transcription initiation factor TFIID subunit 4 [K03129]
TAF4B (308509898): transcription initiation factor TFIID subunit 4 [K03129]
TRAF2 (308504960): TNF receptor-associated factor 2 [K03173; EC 2.3.2.27]
NDUFS8 (308503144): NADH dehydrogenase (ubiquinone) Fe-S protein 8 [K03941; EC 7.1.1.2]
NDUFV1 (308503997): NADH dehydrogenase (ubiquinone) flavoprotein 1 [K03942; EC 7.1.1.2]
NDUFV2 (308510095): NADH dehydrogenase (ubiquinone) flavoprotein 2 [K03943; EC 7.1.1.2]
NDUFV3 (308509934): NADH dehydrogenase (ubiquinone) flavoprotein 3 [K03944]
NDUFA2 (308491698): NADH dehydrogenase (ubiquinone) 1 alpha subcomplex subunit 2 [K03946]
NDUFA3 (308489475): NADH dehydrogenase (ubiquinone) 1 alpha subcomplex subunit 3 [K03947]
NDUFA8 (308505206): NADH dehydrogenase (ubiquinone) 1 alpha subcomplex subunit 8 [K03952]
NDUFA9 (308502102): NADH dehydrogenase (ubiquinone) 1 alpha subcomplex subunit 9 [K03953]
NDUFAB1 (308493697): NADH dehydrogenase (ubiquinone) 1 alpha/beta subcomplex 1, acyl-carrier protein [K03955]
NDUFB2 (308493017): NADH dehydrogenase (ubiquinone) 1 beta subcomplex subunit 2 [K03958]
NDUFB3 (308499077): NADH dehydrogenase (ubiquinone) 1 beta subcomplex subunit 3 [K03959]
NDUFB5 (308487027): NADH dehydrogenase (ubiquinone) 1 beta subcomplex subunit 5 [K03961]
NDUFB8 (308508148): NADH dehydrogenase (ubiquinone) 1 beta subcomplex subunit 8 [K03964]
NDUFB10 (308493884): NADH dehydrogenase (ubiquinone) 1 beta subcomplex subunit 10 [K03966]
CASP8 (308498653): caspase 8 [K04398; EC 3.4.22.61]
CASP9 (308501295): caspase 9 [K04399; EC 3.4.22.62]
MAP3K5 (308496072): mitogen-activated protein kinase kinase kinase 5 [K04426; EC 2.7.11.25]
MAP2K7 (308508808): mitogen-activated protein kinase kinase 7 [K04431; EC 2.7.12.2]
MAPK9 (308491899): mitogen-activated protein kinase 8/9/10 (c-Jun N-terminal kinase) [K04440; EC 2.7.11.24]
MAPK10 (308493796): mitogen-activated protein kinase 8/9/10 (c-Jun N-terminal kinase) [K04440; EC 2.7.11.24]
MAPK8 (308508380): mitogen-activated protein kinase 8/9/10 (c-Jun N-terminal kinase) [K04440; EC 2.7.11.24]
TP53 (308489091): tumor protein p53 [K04451]
CREBBP (308493412): E1A/CREB-binding protein [K04498; EC 2.3.1.48]
EP300 (308502650): E1A/CREB-binding protein [K04498; EC 2.3.1.48]
HTT (308507068): huntingtin [K04533]
STX1A (308499906): syntaxin 1A [K04560]
GRM5 (308504368): metabotropic glutamate receptor 5 [K04604]
LOC308504853 (308504853): guanine nucleotide-binding protein G(q) subunit alpha [K04634]
CLTB (308491384): clathrin light chain B [K04645]
CLTC (308488828): clathrin heavy chain [K04646]
CLTCL1 (308492677): clathrin heavy chain [K04646]
CACNA1B (308505333): voltage-dependent calcium channel N type alpha-1B [K04849]
ITPR1 (308507051): inositol 1,4,5-triphosphate receptor type 1 [K04958]
KCNJ10 (308487725): potassium inwardly-rectifying channel subfamily J member 10 [K05003]
GRIA2 (308509596): glutamate receptor 2 [K05198]
GRIA3 (308494363): glutamate receptor 3 [K05199]
GRIA4 (308503123): glutamate receptor 4 [K05200]
PLCB4 (308490811): phosphatidylinositol phospholipase C, beta [K05858; EC 3.1.4.11]
PLCB1 (308491341): phosphatidylinositol phospholipase C, beta [K05858; EC 3.1.4.11]
PLCB2 (308497538): phosphatidylinositol phospholipase C, beta [K05858; EC 3.1.4.11]
PLCB3 (308504243): phosphatidylinositol phospholipase C, beta [K05858; EC 3.1.4.11]
LOC308503484 (308503484): voltage-dependent anion channel protein 1 [K05862]
LOC308494791 (308494791): solute carrier family 25 (mitochondrial adenine nucleotide translocator), member 4/5/6/31 [K05863]
SLC25A6 (308495378): solute carrier family 25 (mitochondrial adenine nucleotide translocator), member 4/5/6/31 [K05863]
SLC25A5 (308495574): solute carrier family 25 (mitochondrial adenine nucleotide translocator), member 4/5/6/31 [K05863]
SLC25A4 (308497002): solute carrier family 25 (mitochondrial adenine nucleotide translocator), member 4/5/6/31 [K05863]
LOC308498553 (308498553): solute carrier family 25 (mitochondrial adenine nucleotide translocator), member 4/5/6/31 [K05863]
SLC25A31 (308508740): solute carrier family 25 (mitochondrial adenine nucleotide translocator), member 4/5/6/31 [K05863]
CREB1 (308498640): cyclic AMP-responsive element-binding protein 1 [K05870]
LOC308492267 (308492267): histone deacetylase 1/2 [K06067; EC 3.5.1.98]
HDAC2 (308495837): histone deacetylase 1/2 [K06067; EC 3.5.1.98]
HDAC1 (308500836): histone deacetylase 1/2 [K06067; EC 3.5.1.98]
PPARGC1A (308497441): alpha peroxisome proliferator-activated receptor gamma coactivator 1-alpha [K07202]
MTOR (308501156): serine/threonine-protein kinase mTOR [K07203; EC 2.7.11.1]
TUBB3 (308490525): tubulin beta [K07375]
TUBB1 (308491255): tubulin beta [K07375]
TUBB (308495763): tubulin beta [K07375]
LOC308500507 (308500507): tubulin beta [K07375]
LOC308500823 (308500823): tubulin beta [K07375]
TUBB4B (308505246): tubulin beta [K07375]
TUBB4A (308508800): tubulin beta [K07375]
TUBB6 (308509760): tubulin beta [K07375]
ULK2 (308489162): serine/threonine-protein kinase ULK2 [K08269; EC 2.7.11.1]
ATG13 (308503081): autophagy-related protein 13 [K08331]
PIK3R4 (308507113): phosphoinositide-3-kinase, regulatory subunit 4 [K08333; EC 2.7.11.1]
BECN2 (308493320): beclin [K08334]
PPARG (308507255): peroxisome proliferator-activated receptor gamma [K08530]
LOC308491700 (308491700): cytochrome c [K08738]
LOC308507958 (308507958): cytochrome c [K08738]
CYCS (308510607): cytochrome c [K08738]
UCP1 (308509606): solute carrier family 25 (mitochondrial uncoupling protein), member 7 [K08769]
ERN1 (308488567): serine/threonine-protein kinase/endoribonuclease IRE1 [K08852; EC 2.7.11.1, 3.1.26.-]
CREB5 (308510290): cyclic AMP-responsive element-binding protein 5 [K09047]
CREB3L4 (308487917): cyclic AMP-responsive element-binding protein 3 [K09048]
CREB3L2 (308493079): cyclic AMP-responsive element-binding protein 3 [K09048]
CREB3L1 (308503642): cyclic AMP-responsive element-binding protein 3 [K09048]
CREB3 (308504621): cyclic AMP-responsive element-binding protein 3 [K09048]
CREB3L3 (308509144): cyclic AMP-responsive element-binding protein 3 [K09048]
REST (308497851): RE1-silencing transcription factor [K09222]
BBC3 (308490214): Bcl-2-binding component 3 [K10132]
KIF5C (308499250): kinesin family member 5 (plus-end-directed kinesin ATPase) [K10396; EC 5.6.1.3]
KIF5B (308501335): kinesin family member 5 (plus-end-directed kinesin ATPase) [K10396; EC 5.6.1.3]
KIF5A (308502440): kinesin family member 5 (plus-end-directed kinesin ATPase) [K10396; EC 5.6.1.3]
KLC3 (308489395): kinesin light chain [K10407]
KLC4 (308492384): kinesin light chain [K10407]
KLC1 (308498418): kinesin light chain [K10407]
KLC2 (308503299): kinesin light chain [K10407]
DNAH17 (308488095): dynein axonemal heavy chain [K10408]
DNAH9 (308488172): dynein axonemal heavy chain [K10408]
DNAH2 (308489110): dynein axonemal heavy chain [K10408]
DNAH10 (308492297): dynein axonemal heavy chain [K10408]
DNAH14 (308493239): dynein axonemal heavy chain [K10408]
DNAH3 (308493524): dynein axonemal heavy chain [K10408]
DNAH8 (308494569): dynein axonemal heavy chain [K10408]
DNAH7 (308498500): dynein axonemal heavy chain [K10408]
DNAH5 (308500069): dynein axonemal heavy chain [K10408]
DNAH6 (308506362): dynein axonemal heavy chain [K10408]
DNAH12 (308507537): dynein axonemal heavy chain [K10408]
DNAH1 (308507714): dynein axonemal heavy chain [K10408]
DNAH11 (308510388): dynein axonemal heavy chain [K10408]
DNAL1 (308498104): dynein axonemal light chain 1 [K10411]
DCTN3 (308505149): dynactin 3 [K10425]
DCTN4 (308491909): dynactin 4 [K10426]
DCTN5 (308493819): dynactin 5 [K10427]
LOC308491091 (308491091): dynactin 6 [K10428]
DCTN6 (308496796): dynactin 6 [K10428]
SEM1 (308510639): 26 proteasome complex subunit DSS1 [K10881]
NDUFB11 (308494244): NADH dehydrogenase (ubiquinone) 1 beta subcomplex subunit 11 [K11351]
NDUFA12 (308502868): NADH dehydrogenase (ubiquinone) 1 alpha subcomplex subunit 12 [K11352]
LOC308492003 (308492003): NADH dehydrogenase (ubiquinone) 1 alpha subcomplex subunit 13 [K11353]
NDUFA13 (308508736): NADH dehydrogenase (ubiquinone) 1 alpha subcomplex subunit 13 [K11353]
SIN3A (308498302): paired amphipathic helix protein Sin3a [K11644]
AP2A1 (308489793): AP-2 complex subunit alpha [K11824]
AP2A2 (308503296): AP-2 complex subunit alpha [K11824]
AP2B1 (308488122): AP-2 complex subunit beta-1 [K11825]
AP2M1 (308505198): AP-2 complex subunit mu-1 [K11826]
AP2S1 (308490182): AP-2 complex subunit sigma-1 [K11827]
DLG4 (308488409): discs large protein 4 [K11828]
RCOR1 (308498004): REST corepressor 1 [K11829]
TFAM (308508152): transcription factor A, mitochondrial [K11830]
NRF1 (308492863): nuclear respiratory factor 1 [K11831]
LOC308494782 (308494782): voltage-dependent anion channel protein 2 [K15040]
VDAC2 (308508437): voltage-dependent anion channel protein 2 [K15040]
VDAC3 (308497015): voltage-dependent anion channel protein 3 [K15041]
LOC308509224 (308509224): voltage-dependent anion channel protein 3 [K15041]
ACTR1B (308506067): centractin [K16575]
ACTR1A (308507835): centractin [K16575]
RB1CC1 (308506937): RB1-inducible coiled-coil protein 1 [K17589]
ATG14 (308498355): beclin 1-associated autophagy-related key regulator [K17889]
ATG2B (308497667): autophagy-related protein 2 [K17906]
ATG2A (308503049): autophagy-related protein 2 [K17906]
WIPI1 (308488152): autophagy-related protein 18 [K17908]
WIPI2 (308491349): autophagy-related protein 18 [K17908]
NRBF2 (308508251): nuclear receptor-binding factor 2 [K21246]
ULK1 (308492296): serine/threonine-protein kinase ULK1 [K21357; EC 2.7.11.1]
